Other glycan degradation - Falsihalocynthiibacter arcticus
KEGG pathway hat00511
Organism: Falsihalocynthiibacter arcticus (Prokaryotes > Bacteria > Alphaproteobacteria > Falsihalocynthiibacter)
Derived from the reference map by orthology, which does not show that the pathway is active here.
Only part of this genome's gene assignments is listed here.
Class: Metabolism > Glycan biosynthesis and metabolism

## Genes
- RC74_16185: beta-galactosidase [K01190; EC 3.2.1.23]
